Base Excision Repair

Organism: Bos taurus
Source: Reactome R-BTA-73884; GO: base-excision repair (GO:0006284)

Inferred computationally, by protein orthology, from the curated human pathway; names of forms and residue numbers follow that pathway's proteins.

Part of: DNA Repair
Sub-pathways:
- Base-Excision Repair, AP Site Formation
- Resolution of Abasic Sites (AP sites)

Evidence (PubMed): 10583946, 11937636

Members (sub-pathways included) (91): A0A3Q1MEU7, A0A3Q1N7K2, A0A452DJK3, ACD, ADPRS, APEX1, E1B7N8, E1B896, E1B975, E1BAA6, E1BDE9, E1BHL3, E1BL10, E1BL49, E1BM22, E1BPK0, F1MJU1, F1MRN2, F1N6G1, F2Z4E8, F2Z4G5, FEN1, G3MWH4, G3MXG1, G3MXG7, G3MXL0, G3MXT2, G3MYB1, G3MZR4, G3N011, G3N080, G3N0F3, G3N0L9, G3N1G0, G3N1R5, G3N3L9, G5E6I9, G5E6T5, H2AC12, H2AC20, H2AC21, H2AC6, H2AJ, H2AZ2, H2B, H2BC13, H2BC26, H3-4, H4C3, LIG1, LIG3, LOC107131750, LOC528006, MBD4, MPG, MUTYH, NEIL1, NEIL2, NEIL3, NTHL1, OGG1, PARG, PARP1, PARP2, PCNA, PNKP, POLB, POLD1, POLD2, POLD3, POLD4, POLE, POLE2, POLE3, POLE4, POT1, RFC1, RFC2, RFC3, RFC4, RFC5, RPA1, RPA2, RPA3, SMUG1, TDG, TERF1, TERF2, TERF2IP, TINF2, XRCC1